Organism: Rhodococcus pyridinivorans. Proteins placed by automatic annotation (unreviewed entries).

Sub-pathway: 7,8-dihydroneopterin triphosphate from GTP
Step 1 of 1: GTP cyclohydrolase I (EC 3.5.4.16). Genes: folE (INP59_02150, A0A7M2XNB3)
  GTP + H2O = 7,8-dihydroneopterin 3'-triphosphate + formate + H(+) [RHEA:17473]

Pathway: 7,8-dihydroneopterin triphosphate biosynthesis (cofactor biosynthesis) in Rhodococcus pyridinivorans.
